Heme synthesis in Propionibacterium propionicum F0230a
Subsystem of AGORA2 Propionibacterium propionicum F0230a, a genome-scale metabolic model of Propionibacterium propionicum F0230a, version 2.01. It holds 9 reactions and 9 genes.
Reactions are grouped by the subsystem they have in other AGORA2 strains.

1. glutamate-1-semialdehyde aminotransferase (G1SAT), EC 5.4.3.8
   L-Glutamate 1-semialdehyde ⇌ 5-Amino-4-oxopentanoate  (cytoplasm)
   Genes: g.27741.CDS.1246

2. Porphobilinogen Synthase (PPBNGS), EC 4.2.1.24
   2 5-Amino-4-oxopentanoate → 2 Water + proton + Porphobilinogen  (cytoplasm)
   Genes: g.27741.CDS.1592

3. Hydroxymethylbilane Synthase (HMBS), EC 2.5.1.61, 4.3.1.8
   Water + 4 Porphobilinogen → Hydroxymethylbilane + 4 Ammonium  (cytoplasm)
   Genes: g.27741.CDS.1026 or g.27741.CDS.1371

4. Uroporphyrinogen-Iii Synthase (UPP3S), EC 4.2.1.75
   Hydroxymethylbilane → Water + Uroporphyrinogen III  (cytoplasm)
   Genes: g.27741.CDS.213

5. Uroporphyrinogen Decarboxylase (Uroporphyrinogen Iii) (UPPDC1), EC 4.1.1.37
   4 proton + Uroporphyrinogen III → 4 Carbon dioxide + Coproporphyrinogen III  (cytoplasm)
   Genes: g.27741.CDS.968

6. Coproporphyrinogen Oxidase (O2 Required) (CPPPGO), EC 1.3.3.3
   Coproporphyrinogen III + 2 proton + O2 → 2 Carbon dioxide + 2 Water + Protoporphyrinogen IX  (cytoplasm)
   Genes: g.27741.CDS.1757

7. protoporphyrin hydrolase (PPPH), EC 1.3.3.4
   3 O2 + 2 Protoporphyrinogen IX → 6 Water + 2 Protoporphyrin  (cytoplasm)
   Genes: g.27741.CDS.1368

8. Ferrochelatase, Cytosol (FCLTc)
   Fe2+ + Protoporphyrin → 2 proton + Protoheme  (cytoplasm)
   Genes: g.27741.CDS.1291

9. uroporphyrinogen decarboxylase (uroporphyrinogen I) (UPPDC2b), EC 4.1.1.37
   UroporphyrinogenI + 4 proton → 4 Carbon dioxide + Coproporphyrinogen I  (cytoplasm)
   Genes: g.27741.CDS.968

Genes: g.27741.CDS.1757, g.27741.CDS.1291, g.27741.CDS.1246, g.27741.CDS.1026, g.27741.CDS.1371, g.27741.CDS.1592, g.27741.CDS.1368, g.27741.CDS.213, g.27741.CDS.968